Organism: Cutibacterium porci. Proteins placed by automatic annotation (unreviewed entries).

Member: D-alanine--D-alanine ligase (EC 6.3.2.4). Genes: ddl (FYJ43_01005, A0A7K0J412), ddl (FYJ43_04175, A0A7K0J5N4)
  2 D-alanine + ATP = D-alanyl-D-alanine + ADP + phosphate + H(+) [RHEA:11224]
Member: UDP-N-acetylmuramate dehydrogenase (EC 1.3.1.98). Genes: murB (FYJ43_08870, A0A7K0J860)
  UDP-N-acetyl-alpha-D-muramate + NADP(+) = UDP-N-acetyl-3-O-(1-carboxyvinyl)-alpha-D-glucosamine + NADPH + H(+) [RHEA:12248]
Member: glutamate racemase (EC 5.1.1.3). Genes: murI (FYJ43_07785, A0A7K0J7K3)
  L-glutamate = D-glutamate [RHEA:12813]
Member: UDP-N-acetylmuramoyl-L-alanine--D-glutamate ligase (EC 6.3.2.9). Genes: murD (FYJ43_07230, A0A7K0J798)
  UDP-N-acetyl-alpha-D-muramoyl-L-alanine + D-glutamate + ATP = UDP-N-acetyl-alpha-D-muramoyl-L-alanyl-D-glutamate + ADP + phosphate + H(+) [RHEA:16429]
Member: UDP-N-acetylmuramate--L-alanine ligase (EC 6.3.2.8). Genes: murC (FYJ43_07215, A0A7K0J7B0)
  UDP-N-acetyl-alpha-D-muramate + L-alanine + ATP = UDP-N-acetyl-alpha-D-muramoyl-L-alanine + ADP + phosphate + H(+) [RHEA:23372]
Member: UDP-N-acetylmuramoyl-L-alanyl-D-glutamate--2,6-diaminopimelate ligase (EC 6.3.2.13). Genes: murE (FYJ43_07245, A0A7K0J7M8)
  UDP-N-acetyl-alpha-D-muramoyl-L-alanyl-D-glutamate + meso-2,6-diaminopimelate + ATP = UDP-N-acetyl-alpha-D-muramoyl-L-alanyl-gamma-D-glutamyl-meso-2,6-diaminopimelate + ADP + phosphate + H(+) [RHEA:23676]
Member: UDP-N-acetylmuramoyl-tripeptide--D-alanyl-D-alanine ligase (EC 6.3.2.10). Genes: murF (FYJ43_07240, A0A7K0J7B1)
  D-alanyl-D-alanine + UDP-N-acetyl-alpha-D-muramoyl-L-alanyl-gamma-D-glutamyl-meso-2,6-diaminopimelate + ATP = UDP-N-acetyl-alpha-D-muramoyl-L-alanyl-gamma-D-glutamyl-meso-2,6-diaminopimeloyl-D-alanyl-D-alanine + ADP + phosphate + H(+) [RHEA:28374]
Member: phospho-N-acetylmuramoyl-pentapeptide-transferase (EC 2.7.8.13). Genes: mraY (FYJ43_07235, A0A7K0J794)
  UDP-N-acetyl-alpha-D-muramoyl-L-alanyl-gamma-D-glutamyl-meso-2,6-diaminopimeloyl-D-alanyl-D-alanine + di-trans,octa-cis-undecaprenyl phosphate = di-trans,octa-cis-undecaprenyl diphospho-N-acetyl-alpha-D-muramoyl-L-alanyl-D-glutamyl-meso-2,6-diaminopimeloyl-D-alanyl-D-alanine + UMP [RHEA:28386]
Member: undecaprenyldiphospho-muramoylpentapeptide beta-N-acetylglucosaminyltransferase (EC 2.4.1.227). Genes: murG (FYJ43_07220, A0A7K0J7W0)
  di-trans,octa-cis-undecaprenyl diphospho-N-acetyl-alpha-D-muramoyl-L-alanyl-D-glutamyl-meso-2,6-diaminopimeloyl-D-alanyl-D-alanine + UDP-N-acetyl-alpha-D-glucosamine = di-trans,octa-cis-undecaprenyl diphospho-[N-acetyl-alpha-D-glucosaminyl-(1->4)]-N-acetyl-alpha-D-muramoyl-L-alanyl-D-glutamyl-meso-2,6-diaminopimeloyl-D-alanyl-D-alanine + UDP + H(+) [RHEA:31227]
Member: lipid II isoglutaminyl synthase (glutamine-hydrolyzing) (EC 6.3.5.13); glutaminase (EC 3.5.1.2). Genes: gatD (FYJ43_07570, A0A7K0J7G4)
  beta-D-GlcNAc-(1->4)-Mur2Ac(oyl-L-Ala-gamma-D-Glu-L-Lys-D-Ala-D-Ala)-di-trans,octa-cis-undecaprenyl diphosphate + L-glutamine + ATP + H2O = beta-D-GlcNAc-(1->4)-Mur2Ac(oyl-L-Ala-D-isoglutaminyl-L-Lys-D-Ala-D-Ala)-di-trans,octa-cis-undecaprenyl diphosphate + L-glutamate + ADP + phosphate + H(+) [RHEA:57928]
  L-glutamine + H2O = L-glutamate + NH4(+) [RHEA:15889]
Other members. Genes: FYJ43_00485 (A0A7K0J3R6), FYJ43_00535 (A0A7K0J3S2), FYJ43_09425 (A0A7K0J8F0)

Pathway: peptidoglycan biosynthesis (cell wall biogenesis) in Cutibacterium porci.
